XMP biosynthesis via de novo pathway in Morchella conica CCBAS932

Class: Purine metabolism. Proteins placed by automatic annotation (unreviewed entries).

Sub-pathway: XMP from IMP
Step 1 of 1: IMP dehydrogenase (EC 1.1.1.205). Genes: P167DRAFT_532243 (A0A3N4L4K0)
  IMP + NAD(+) + H2O = XMP + NADH + H(+) [RHEA:11708]
